Isomerases: intramolecular oxidoreductases (EC 5.3) in the metabolic network rhea_BRADU of Bradyrhizobium diazoefficiens (strain JCM 10833 / BCRC 13528 / IAM 13628 / NBRC 14792 / USDA 110)

- phosphoribosylanthranilate isomerase: 1-(2-carboxyphenylamino)-1-deoxy-D-ribulose 5-phosphate <=> N-(5-phospho-beta-D-ribosyl)anthranilate [generic compartment 1]. Genes: AAV28_RS00570. EC 5.3.1.24
- 1-(5-phosphoribosyl)-5-[(5-phosphoribosylamino)methylideneamino]imidazole-4-carboxamide isomerase: 1-(5-phospho-beta-D-ribosyl)-5-[(5-phospho-beta-D-ribosylamino)methylideneamino]imidazole-4-carboxamide <=> 5-[(5-phospho-1-deoxy-D-ribulos-1-ylimino)methylamino]-1-(5-phospho-beta-D-ribosyl)imidazole-4-carboxamide [generic compartment 1]. Genes: hisA. EC 5.3.1.16
- trans-2-decenoyl-[acyl-carrier-protein] isomerase: (2E)-decenoyl-[ACP] <=> (3Z)-decenoyl-[ACP] [generic compartment 1]. Genes: fabA. EC 5.3.3.14
- xylose isomerase: alpha-D-xylulofuranose <=> alpha-D-xylose [generic compartment 1]. Genes: xylA. EC 5.3.1.5
- ribose-5-phosphate isomerase: aldehydo-D-ribose 5-phosphate <=> D-ribulose 5-phosphate [generic compartment 1]. Genes: rpiA. EC 5.3.1.6
- triose-phosphate isomerase: D-glyceraldehyde 3-phosphate <=> dihydroxyacetone phosphate [generic compartment 1]. Genes: tpiA. EC 5.3.1.1
